GMP biosynthesis in Pseudomassariella vexata

Class: Purine metabolism. Proteins placed by automatic annotation (unreviewed entries).

Sub-pathway: GMP from XMP (L-Gln route)
Step 1 of 1: GMP synthase (glutamine-hydrolyzing) (EC 6.3.5.2). Genes: BCR38DRAFT_457559 (A0A1Y2E1G4)
  XMP + L-glutamine + ATP + H2O = GMP + L-glutamate + AMP + diphosphate + 2 H(+) [RHEA:11680]
